A KEGG organism pathway
Organism: Coraliomargarita akajimensis (Prokaryotes > Bacteria > Verrucomicrobiota > Coraliomargarita)
Genes are placed on KEGG's reference pathway by orthology. The organism may not use every step.

## Reaction sequence 1
Step 1: L-Aspartate => 4-Phospho-L-aspartate. ATP + L-Aspartate <=> ADP + 4-Phospho-L-aspartate (R00480, EC 2.7.2.4). Catalysed by aspartate kinase: Caka_2605.
Step 2: 4-Phospho-L-aspartate => L-Aspartate 4-semialdehyde. L-Aspartate 4-semialdehyde + Orthophosphate + NADP+ <=> 4-Phospho-L-aspartate + NADPH + H+ (R02291, EC 1.2.1.11). Catalysed by aspartate-semialdehyde dehydrogenase: Caka_0880.
Step 3: L-Aspartate 4-semialdehyde => (2S,4S)-4-Hydroxy-2,3,4,5-tetrahydrodipicolinate. L-Aspartate 4-semialdehyde + Pyruvate <=> (2S,4S)-4-Hydroxy-2,3,4,5-tetrahydrodipicolinate + H2O (R10147, EC 4.3.3.7). Catalysed by 4-hydroxy-tetrahydrodipicolinate synthase: Caka_1435.
Step 4: (2S,4S)-4-Hydroxy-2,3,4,5-tetrahydrodipicolinate => 2,3,4,5-Tetrahydrodipicolinate. 2,3,4,5-Tetrahydrodipicolinate + NAD+ + H2O <=> (2S,4S)-4-Hydroxy-2,3,4,5-tetrahydrodipicolinate + NADH + H+ (R04198, EC 1.17.1.8). Catalysed by 4-hydroxy-tetrahydrodipicolinate reductase: Caka_1436. Alternatively: 2,3,4,5-Tetrahydrodipicolinate + NADP+ + H2O <=> (2S,4S)-4-Hydroxy-2,3,4,5-tetrahydrodipicolinate + NADPH + H+ (R04199, EC 1.17.1.8). Catalysed by 4-hydroxy-tetrahydrodipicolinate reductase: Caka_1436.
Step 5: 2,3,4,5-Tetrahydrodipicolinate <=> LL-2,6-Diaminoheptanedioate. LL-2,6-Diaminoheptanedioate + 2-Oxoglutarate <=> 2,3,4,5-Tetrahydrodipicolinate + L-Glutamate + H2O (R07613, EC 2.6.1.83). Catalysed by LL-diaminopimelate aminotransferase: Caka_2232.
Step 6: LL-2,6-Diaminoheptanedioate <=> meso-2,6-Diaminoheptanedioate (R02735, EC 5.1.1.7). Catalysed by diaminopimelate epimerase: Caka_1598.
Step 7: meso-2,6-Diaminoheptanedioate => L-Lysine. meso-2,6-Diaminoheptanedioate <=> L-Lysine + CO2 (R00451, EC 4.1.1.20). Catalysed by diaminopimelate decarboxylase: Caka_1808.

## Further reactions
2-Oxoadipate <=> L-2-Aminoadipate. L-2-Aminoadipate + 2-Oxoglutarate <=> 2-Oxoadipate + L-Glutamate (R01939, EC 2.6.1.39). Catalysed by 2-aminoadipate transaminase: Caka_0677.
N-Succinyl-2-L-amino-6-oxoheptanedioate <=> N-Succinyl-LL-2,6-diaminoheptanedioate. N-Succinyl-LL-2,6-diaminoheptanedioate + 2-Oxoglutarate <=> N-Succinyl-2-L-amino-6-oxoheptanedioate + L-Glutamate (R04475, EC 2.6.1.17). Catalysed by acetylornithine/N-succinyldiaminopimelate aminotransferase: Caka_0161.
meso-2,6-Diaminoheptanedioate => UDP-N-acetylmuramoyl-L-alanyl-gamma-D-glutamyl-meso-2,6-diaminopimelate. ATP + UDP-N-acetylmuramoyl-L-alanyl-D-glutamate + meso-2,6-Diaminoheptanedioate <=> ADP + Orthophosphate + UDP-N-acetylmuramoyl-L-alanyl-gamma-D-glutamyl-meso-2,6-diaminopimelate (R02788, EC 6.3.2.13). Catalysed by UDP-N-acetylmuramoyl-L-alanyl-D-glutamate--2,6-diaminopimelate ligase: Caka_3066.
UDP-N-acetylmuramoyl-L-alanyl-gamma-D-glutamyl-meso-2,6-diaminopimelate => UDP-N-acetylmuramoyl-L-alanyl-D-glutamyl-6-carboxy-L-lysyl-D-alanyl-D-alanine. ATP + UDP-N-acetylmuramoyl-L-alanyl-gamma-D-glutamyl-meso-2,6-diaminopimelate + D-Alanyl-D-alanine <=> ADP + Orthophosphate + UDP-N-acetylmuramoyl-L-alanyl-D-glutamyl-6-carboxy-L-lysyl-D-alanyl-D-alanine (R04617, EC 6.3.2.10). Catalysed by UDP-N-acetylmuramoyl-tripeptide--D-alanyl-D-alanine ligase: Caka_3067.
L-Homoserine <=> L-Aspartate 4-semialdehyde. L-Homoserine + NAD+ <=> L-Aspartate 4-semialdehyde + NADH + H+ (R01773, EC 1.1.1.3). Catalysed by homoserine dehydrogenase: Caka_2602.
L-Homoserine <=> L-Aspartate 4-semialdehyde. L-Homoserine + NADP+ <=> L-Aspartate 4-semialdehyde + NADPH + H+ (R01775, EC 1.1.1.3). Catalysed by homoserine dehydrogenase: Caka_2602.

The pathway described above: Lysine biosynthesis - Coraliomargarita akajimensis
KEGG pathway caa00300
Class: Metabolism > Amino acid metabolism

## Modules complete in this genome
Lysine biosynthesis, DAP aminotransferase pathway, aspartate => lysine (M00527)
